Alcoholic liver disease - Rhinolophus hipposideros (lesser horseshoe bat)
KEGG pathway rhii04936
Organism: Rhinolophus hipposideros (lesser horseshoe bat) (Eukaryotes > Animals > Mammals > Chiroptera)
Genes are placed on KEGG's reference pathway by orthology. The organism may not use every step.
Only part of this genome's gene assignments is listed here.
Class: Human Diseases > Endocrine and metabolic disease

## Interactions and regulation (reference wiring, genes placed by orthology)
  Key: -> activation, -| inhibition, => induced expression, =| repressed expression, --- binding, -+- dissociation, ..> indirect effect, -/- lost interaction, ... state change.
  C2 -> C3
  C3 -> C3AR1
  C3AR1 -> NFKB1/RELA (indirect effect)
  NFKB1/RELA -/- NFKBIA
  NFKB1/RELA => TNF; IL1B; IL6; IL12A/IL12B; LOC308498083
  C5AR1 -> NFKB1/RELA (indirect effect)
  Ethanol -> C1QA
  Ethanol -> IL17A (indirect effect)
  IL17A -> the complex of IL17RA + IL17RC
  the complex of IL17RA + IL17RC -> NFKBIA (indirect effect)
  LY96 -> TICAM1
  TICAM1 -> TRAF3
  MYD88 -> IRAK4
  TRAF3 -> TBK1
  the complex of TAB1 + TAB2 -> CHUK/IKBKB/IKBKG (phosphorylation)
  CHUK/IKBKB/IKBKG phosphorylates NFKBIA
  NFKB1/RELA => LOC308490648/LOC308496109/LOC308496113
  FASLG -> FAS
  FAS -> FADD
  FADD -> CASP8
  CASP8 -> CASP3/LOC308497428
  TNF -> TNFRSF1A
  TNFRSF1A -> the complex of FADD + TRADD; TRADD
  TNFRSF1A -> SREBF1 (indirect effect)
  the complex of FADD + TRADD -> CASP8
  TRADD -> the complex of TAB3 + TAB2
  the complex of TAB3 + TAB2 -> CHUK/IKBKB/IKBKG (phosphorylation)
  SREBF1 -> SREBF1 (indirect effect)
  SREBF1 => FASN; SCD5/SCD; LPIN3/LPIN1/LPIN2
  TRA2B/TRA2A -> LPIN3/LPIN1/LPIN2
  LPIN3/LPIN1/LPIN2 -> PPARGC1A
  LPIN3/LPIN1/LPIN2 -| SREBF1
  PPARGC1A => ACADM; ACOX1/ACOX3
  Ethanol -| ADIPOR1/ADIPOR2; PRKAB2 group (PRKAB2, PRKAB1, PRKAG2, PRKAG3, PRKAG1) (indirect effect)
  Ethanol -> NOX4
  ADIPOR1/ADIPOR2 -> Calcium cation (indirect effect)
  PRKAB2 group -> PPARGC1A; MLYCD (phosphorylation)
  PRKAB2 group -| ACACB (phosphorylation)
  PRKAB2 group -> NAD+
  PRKAB2 group -| SREBF1 (indirect effect)
  NOX4 -> Reactive oxygen species
  Reactive oxygen species -| AKT2/AKT3/AKT1
  Reactive oxygen species -> MAP3K5; MAP2K3; MAP3K14
  MAP3K5 -> MAP2K4/MAP2K7/LOC308490931
  MAP2K4/MAP2K7/LOC308490931 -> MAPK9/MAPK10/MAPK8 (phosphorylation)
  AKT2/AKT3/AKT1 -> CTNNB1 (phosphorylation)
  AKT2/AKT3/AKT1 -| GSK3B (phosphorylation)
  GSK3B -| CTNNB1 (phosphorylation)
  CTNNB1 -> TCF7
  TCF7 => CCND1
  MAP2K3 -> MAPK13/MAPK14/MAPK12
  MAP3K14 -> CHUK/IKBKB/IKBKG
  NFKBIA -/- RELA/NFKB1
  Acetaldehyde -| PRKAB2 group (indirect effect)
  Malonyl-CoA -| CPT1B/CPT1C
  Reactive oxygen species -| PRKAB2 group (indirect effect)

## Genes
  ALDH9A1 (308487756): aldehyde dehydrogenase family 9 member A1 [K00149; EC 1.2.1.47, 1.2.1.3]
  ACOX1 (308488154): acyl-CoA oxidase [K00232; EC 1.3.3.6]
  ACOX3 (308503105): acyl-CoA oxidase [K00232; EC 1.3.3.6]
  ACADM (308501139): acyl-CoA dehydrogenase [K00249; EC 1.3.8.7]
  SCD5 (308501309): stearoyl-CoA desaturase (Delta-9 desaturase) [K00507; EC 1.14.19.1]
  SCD (308507881): stearoyl-CoA desaturase (Delta-9 desaturase) [K00507; EC 1.14.19.1]
  FASN (308489201): fatty acid synthase, animal type [K00665; EC 2.3.1.85]
  C2 (308493148): complement component 2 [K01332; EC 3.4.21.43]
  MLYCD (308490325): malonyl-CoA decarboxylase [K01578; EC 4.1.1.9]
  ACACB (308492445): acetyl-CoA carboxylase / biotin carboxylase 2 [K01946; EC 6.4.1.2, 6.3.4.14, 2.1.3.15]
  CTNNB1 (308507738): catenin beta 1 [K02105]
  CASP3 (308496667): caspase 3 [K02187; EC 3.4.22.56]
  LOC308497428 (308497428): caspase 3 [K02187; EC 3.4.22.56]
  FADD (308504225): FAS-associated death domain protein [K02373]
  NFKB1 (308496654): nuclear factor NF-kappa-B p105 subunit [K02580]
  TCF7 (308491467): transcription factor 7 [K02620]
  GSK3B (308504421): glycogen synthase kinase 3 beta [K03083; EC 2.7.11.26]
  TNF (308492144): tumor necrosis factor superfamily, member 2 [K03156]
  TNFRSF1A (308502222): tumor necrosis factor receptor superfamily member 1A [K03158]
  TRADD (308490501): tumor necrosis factor receptor type 1-associated DEATH domain protein [K03171]
  TRAF3 (308497597): TNF receptor-associated factor 3 [K03174]
  C1QA (308500386): complement C1q subcomponent subunit A [K03986]
  C3 (308508757): complement component 3 [K03990]
  C3AR1 (308502139): C3a anaphylatoxin chemotactic receptor [K04009]
  C5AR1 (308489983): C5a anaphylatoxin chemotactic receptor 1 [K04010]
  FASLG (308486988): tumor necrosis factor ligand superfamily member 6 [K04389]
  FAS (308508349): tumor necrosis factor receptor superfamily member 6 [K04390]
  CD14 (308491694): monocyte differentiation antigen CD14 [K04391]
  CASP8 (308498653): caspase 8 [K04398; EC 3.4.22.61]
  TAB1 (308501591): TAK1-binding protein 1 [K04403]
  TAB2 (308496290): TAK1-binding protein 2 [K04404]
  MAP3K5 (308496072): mitogen-activated protein kinase kinase kinase 5 [K04426; EC 2.7.11.25]
  MAP2K4 (308488652): mitogen-activated protein kinase kinase 4 [K04430; EC 2.7.12.2]
  LOC308490931 (308490931): mitogen-activated protein kinase kinase 4 [K04430; EC 2.7.12.2]
  MAP2K7 (308508808): mitogen-activated protein kinase kinase 7 [K04431; EC 2.7.12.2]
  MAP2K3 (308488160): mitogen-activated protein kinase kinase 3 [K04432; EC 2.7.12.2]
  MAPK9 (308491899): mitogen-activated protein kinase 8/9/10 (c-Jun N-terminal kinase) [K04440; EC 2.7.11.24]
  MAPK10 (308493796): mitogen-activated protein kinase 8/9/10 (c-Jun N-terminal kinase) [K04440; EC 2.7.11.24]
  MAPK8 (308508380): mitogen-activated protein kinase 8/9/10 (c-Jun N-terminal kinase) [K04440; EC 2.7.11.24]
  MAPK13 (308495952): p38 MAP kinase [K04441; EC 2.7.11.24]
  MAPK14 (308495953): p38 MAP kinase [K04441; EC 2.7.11.24]
  MAPK12 (308501737): p38 MAP kinase [K04441; EC 2.7.11.24]
  AKT2 (308490466): RAC serine/threonine-protein kinase [K04456; EC 2.7.11.1]
  AKT3 (308493304): RAC serine/threonine-protein kinase [K04456; EC 2.7.11.1]
  AKT1 (308497689): RAC serine/threonine-protein kinase [K04456; EC 2.7.11.1]
  MAP3K14 (308488453): mitogen-activated protein kinase kinase kinase 14 [K04466; EC 2.7.11.25]
  CHUK (308507894): inhibitor of nuclear factor kappa-B kinase subunit alpha [K04467; EC 2.7.11.10]
  CCND1 (308504223): G1/S-specific cyclin-D1 [K04503]
  IL1B (308506043): interleukin 1 beta [K04519]
  MYD88 (308507387): myeloid differentiation primary response protein MyD88 [K04729]
  IRAK4 (308502265): interleukin-1 receptor-associated kinase 4 [K04733; EC 2.7.11.1]
  NFKBIA (308497343): NF-kappa-B inhibitor alpha [K04734]
  RELA (308504232): transcription factor p65 [K04735]
  IL17RA (308502939): interleukin 17 receptor A [K05164]
  IL17RC (308507743): interleukin 17 receptor C [K05166]
  LY96 (308506712): lymphocyte antigen 96 [K05400]
  TIRAP (308492465): toll-interleukin 1 receptor (TIR) domain-containing adaptor protein [K05403]
  IL6 (308510498): interleukin 6 [K05405]
  IL12A (308489118): interleukin 12A [K05406]
  TBK1 (308502617): TANK-binding kinase 1 [K05410; EC 2.7.11.10]
  LOC308505091 (308505091): interferon alpha [K05414]
  LOC308505181 (308505181): interferon alpha [K05414]
  IFNB1 (308504986): interferon beta [K05415]
  IL12B (308491651): interleukin 12B [K05425]
  IL17A (308494469): interleukin 17A [K05489]
  LOC308490648 (308490648): C-X-C motif chemokine 1/2/3 [K05505]
  LOC308496109 (308496109): C-X-C motif chemokine 1/2/3 [K05505]
  LOC308496113 (308496113): C-X-C motif chemokine 1/2/3 [K05505]
  TICAM1 (308508787): toll-like receptor adapter molecule 1 [K05842]
  SREBF1 (308489064): sterol regulatory element-binding transcription factor 1 [K07197]
  PRKAB2 (308487833): 5'-AMP-activated protein kinase, regulatory beta subunit [K07199]
  PRKAB1 (308492502): 5'-AMP-activated protein kinase, regulatory beta subunit [K07199]
  PRKAG2 (308492747): 5'-AMP-activated protein kinase, regulatory gamma subunit [K07200]
  PRKAG3 (308498779): 5'-AMP-activated protein kinase, regulatory gamma subunit [K07200]
  PRKAG1 (308502737): 5'-AMP-activated protein kinase, regulatory gamma subunit [K07200]
  FOXO1 (308496339): forkhead box protein O1 [K07201]
  PPARGC1A (308497441): alpha peroxisome proliferator-activated receptor gamma coactivator 1-alpha [K07202]
  IKBKB (308497013): inhibitor of nuclear factor kappa-B kinase subunit beta [K07209; EC 2.7.11.10]
  IKBKG (308495469): inhibitor of nuclear factor kappa-B kinase subunit gamma [K07210]
  ADIPOR1 (308493160): adiponectin receptor [K07297]
  ADIPOR2 (308502835): adiponectin receptor [K07297]
  FOXO3 (308496287): forkhead box protein O3 [K09408]
  LOC308498083 (308498083): interleukin 8 [K10030]
  TAB3 (308495417): TAK1-binding protein 3 [K12793]
  TRA2B (308488014): transformer-2 protein [K12897]
  TRA2A (308510515): transformer-2 protein [K12897]
  ADH6 (308510403): alcohol dehydrogenase 6 [K13952; EC 1.1.1.1]
  ADH4 (308508415): alcohol dehydrogenase 4 [K13980; EC 1.1.1.1]
  LPIN3 (308491071): phosphatidate phosphatase LPIN [K15728; EC 3.1.3.4]
  LPIN1 (308505691): phosphatidate phosphatase LPIN [K15728; EC 3.1.3.4]
  LPIN2 (308509982): phosphatidate phosphatase LPIN [K15728; EC 3.1.3.4]
  CPT1B (308502866): carnitine O-palmitoyltransferase 1, muscle isoform [K19523; EC 2.3.1.21]
  CPT1C (308490167): carnitine O-palmitoyltransferase 1, brain isoform [K19524; EC 2.3.1.21]
  NOX4 (308504364): NADPH oxidase 4 [K21423; EC 1.6.3.-]
